Escherichia coli 207

Carbohydrate-active enzymes of this genome, by CAZy family (locus or protein name [GenBank protein]).
Taxonomy ID: 562
Lineage: cellular organisms; Bacteria; Pseudomonadati; Pseudomonadota; Gammaproteobacteria; Enterobacterales; Enterobacteriaceae; Escherichia
Glycoside Hydrolases (GH) in 49 proteins; GlycosylTransferases (GT) in 40 proteins; Carbohydrate Esterases (CE) in 6 proteins; Carbohydrate-Binding Modules (CBM) in 8 proteins

GH1 (4): BZY74_19765 [ARV51182.1]; BZY74_03285 [ARV48181.1]; BZY74_07865 [ARV49025.1]; BZY74_02210 [ARV52026.1]
GH2 (3): BZY74_13285 (LacZ) [ARV50005.1]; BZY74_20070 [ARV51238.1]; BZY74_04395 [ARV48385.1]
GH3 (2): BZY74_23090 [ARV51785.1]; BZY74_17660 [ARV50809.1]
GH4 (3): BZY74_20700 [ARV51353.1]; BZY74_07655 (fragment) [ARV48985.1]; BZY74_10085 [ARV49418.1]
GH8 (1): BZY74_06725 [ARV48816.1]
GH13 (5): BZY74_06970 [ARV48860.1]; BZY74_18695 (fragment) [ARV50990.1]; BZY74_21780 [ARV51552.1]; BZY74_18680 (fragment) [ARV50988.1]; BZY74_10765 [ARV49544.1]
GH23 (4): BZY74_18025 (EmtA) [ARV50873.1]; BZY74_01545 [ARV47867.1]; BZY74_11440 [ARV49666.1]; BZY74_03705 [ARV48257.1]
GH23+CBM50+CBM50 (1): BZY74_12630 [ARV49885.1]
GH24 (1): BZY74_14465 [ARV50228.1]
GH25 (1): BZY74_22925 [ARV51754.1]
GH31 (2): BZY74_08700 [ARV49171.1]; BZY74_07475 [ARV48954.1]
GH32 (1): BZY74_00480 [ARV47674.1]
GH37 (2): BZY74_06650 (TreF) [ARV48803.1]; BZY74_18045 (TreA) [ARV50877.1]
GH38 (1): BZY74_15595 [ARV50432.1]
GH63 (1): BZY74_04415 [ARV48389.1]
GH65 (1): BZY74_18730 [ARV50997.1]
GH73 (1): BZY74_17530 [ARV50783.1]
GH77 (1): BZY74_06085 [ARV48696.1]
GH102 (1): BZY74_02740 [ARV48085.1]
GH103 (1): BZY74_02135 [ARV47969.1]
GH104 (2): BZY74_00290 [ARV47637.1]; BZY74_22745 [ARV51720.1]
GH127 (1): BZY74_07045 [ARV48875.1]
GH186 (2): BZY74_17340 (MdoG) [ARV52117.1]; BZY74_19115 (MdoD) [ARV51070.1]
GHnc (3): BZY74_25135 [ARV52328.1]; BZY74_06965 [ARV48859.1]; BZY74_17610 [ARV50799.1]
GT2 (10): BZY74_07280 [ARV48915.1]; BZY74_17345 [ARV50751.1]; BZY74_22370 [ARV51652.1]; BZY74_13370 [ARV50020.1]; BZY74_22485 [ARV51673.1]; BZY74_22505 [ARV51677.1]; BZY74_23730 [ARV51904.1]; BZY74_17200 [ARV50726.1]; BZY74_22360 [ARV51650.1]; BZY74_06735 (BcsA) [ARV48818.1]
GT4 (5): BZY74_22365 [ARV51651.1]; BZY74_22460 [ARV51668.1]; BZY74_07345 [ARV48928.1]; BZY74_22425 [ARV51662.1]; BZY74_07320 [ARV48923.1]
GT5 (1): BZY74_06160 [ARV48710.1]
GT8 (2): BZY74_07335 [ARV48926.1]; BZY74_07325 [ARV48924.1]
GT9 (3): BZY74_07310 [ARV48921.1]; BZY74_07350 [ARV48929.1]; BZY74_07305 [ARV48920.1]
GT19 (1): BZY74_12470 [ARV49859.1]
GT20 (1): BZY74_21610 [ARV51523.1]
GT26 (1): BZY74_08250 [ARV49093.1]
GT28 (1): BZY74_11985 [ARV49767.1]
GT30 (1): BZY74_07355 [ARV48930.1]
GT35 (2): BZY74_06090 [ARV48697.1]; BZY74_06155 [ARV48709.1]
GT51 (4): BZY74_12300 [ARV49826.1]; BZY74_01340 [ARV47828.1]; BZY74_05965 [ARV48676.1]; BZY74_05100 [ARV48517.1]
GT56 (1): BZY74_08240 [ARV49091.1]
GT83 (1): BZY74_23745 [ARV51907.1]
GT119 (2): BZY74_11980 [ARV49766.1]; BZY74_15085 [ARV50345.1]
GT120 (1): BZY74_08245 [ARV49092.1]
GT121 (1): BZY74_07315 [ARV48922.1]
GT123 (1): BZY74_22375 [ARV51653.1]
GTnc (1): BZY74_22495 [ARV51675.1]
CE4+GH153 (1): BZY74_17205 (PgaB) [ARV50727.1]
CE8 (1): BZY74_15820 [ARV50467.1]
CE9 (2): BZY74_04725 [ARV48447.1]; BZY74_15300 [ARV50378.1]
CE11 (1): BZY74_12015 [ARV49773.1]
CEnc (1): BZY74_10955 [ARV49581.1]
CBM34+GH13 (1): BZY74_13570 [ARV50058.1]
CBM48+GH13 (2): BZY74_06170 [ARV48712.1]; BZY74_06175 [ARV48713.1]
CBM50 (4): BZY74_02370 (NlpD) [ARV48013.1]; BZY74_21410 [ARV51486.1]; BZY74_01960 [ARV47939.1]; BZY74_03095 [ARV48143.1]